Cysteine and methionine metabolism - Borrelia anserina
KEGG pathway bane00270
Organism: Borrelia anserina (Prokaryotes > Bacteria > Spirochaetota > Borrelia)
Genes are placed on KEGG's reference pathway by orthology. The organism may not use every step.
Class: Metabolism > Amino acid metabolism

Cysteine and methionine are sulfur-containing amino acids. Cysteine is synthesized from serine through different pathways in different organism groups. In bacteria and plants, cysteine is converted from serine (via acetylserine) by transfer of hydrogen sulfide. In animals, methionine-derived homocysteine is used as sulfur source and its condensation product with serine (cystathionine) is converted to cysteine. Cysteine is metabolized to pyruvate in multiple routes. Methionine is an essential amino acid, which animals cannot synthesize. In bacteria and plants, methionine is synthesized from aspartate. S-Adenosylmethionine (SAM), synthesized from methionine and ATP, is a methyl group donor in many important transfer reactions including DNA methylation for regulation of gene expression. SAM may also be used to regenerate methionine in the methionine salvage pathway.

Cysteine biosynthesis, methionine => cysteine (module M00609, partly present)
Step 1: L-Methionine => S-Adenosyl-L-methionine. Orthophosphate + Diphosphate + S-Adenosyl-L-methionine <=> ATP + L-Methionine + H2O (R00177, EC 2.5.1.6). Catalysed by S-adenosylmethionine synthetase: N187_01795.
Step 2: S-Adenosyl-L-methionine => S-Adenosyl-L-homocysteine. Reaction R10404. No gene is listed for this step.
Step 3: S-Adenosyl-L-homocysteine => S-Ribosyl-L-homocysteine. S-Adenosyl-L-homocysteine + H2O <=> S-Ribosyl-L-homocysteine + Adenine (R00194, EC 3.2.2.9). Catalysed by adenosylhomocysteine nucleosidase: N187_01790, N187_B03.
Step 4: S-Ribosyl-L-homocysteine => L-Homocysteine. S-Ribosyl-L-homocysteine <=> (S)-4,5-Dihydroxypentane-2,3-dione + L-Homocysteine (R01291, EC 4.4.1.21). Catalysed by S-ribosylhomocysteine lyase: N187_01800.
Step 5: L-Homocysteine => L-Cystathionine. Reaction R10305. No gene is listed for this step.
Step 6: L-Cystathionine <=> L-Cysteine. Reaction R01001. No gene is listed for this step.

Further reactions
  5'-Methylthioadenosine => 5-Methylthio-D-ribose. 5'-Methylthioadenosine + H2O <=> Adenine + 5-Methylthio-D-ribose (R01401, EC 3.2.2.9). Catalysed by adenosylhomocysteine nucleosidase: N187_01790, N187_B03.
  5'-Methylthioadenosine => S-Methyl-5-thio-D-ribose 1-phosphate. 5'-Methylthioadenosine + Orthophosphate <=> Adenine + S-Methyl-5-thio-D-ribose 1-phosphate (R01402, EC 2.4.2.28). Catalysed by purine-nucleoside/S-methyl-5'-thioadenosine phosphorylase / adenosine deaminase: N187_02300.
  Mercaptopyruvate => 3-Mercaptolactate. 3-Mercaptolactate + NAD+ <=> Mercaptopyruvate + NADH + H+ (R03104, EC 1.1.1.27). Catalysed by L-lactate dehydrogenase: ldh (N187_00415).
